One subsystem of AGORA2 Bacteroides graminisolvens DSM 19988, a genome-scale metabolic model of Bacteroides graminisolvens DSM 19988, version 2.01: 13 reactions and 17 genes.

- 2 ATP + L-glutamine + H2O + Bicarbonate → 2 ADP + Carbamoyl phosphate + L-glutamate + 2 H+ + phosphate in the cytosol. Carbamoyl-Phosphate Synthase (Glutamine-Hydrolysing) (EC 6.3.5.5), encoded by g.207058.CDS.1848.
- L-aspartate + Carbamoyl phosphate → N-Carbamoyl-L-aspartate + H+ + phosphate in the cytosol. aspartate carbamoyltransferase (EC 2.1.3.2), encoded by g.207058.CDS.1364 or g.207058.CDS.1597.
- (S)-dihydroorotate + H2O ⇌ N-Carbamoyl-L-aspartate + H+ in the cytosol. Dihydroorotase (EC 3.5.2.3), encoded by g.207058.CDS.2704.
- ATP + L-glutamine + H2O + UTP → ADP + CTP + L-glutamate + 2 H+ + phosphate in the cytosol. CTP Synthase (Glutamine) (EC 6.3.4.2), encoded by g.207058.CDS.1848 or g.207058.CDS.900.
- (S)-dihydroorotate + Ubiquinone-8 → Orotate + Ubiquinol-8 in the cytosol. dihydoorotic acid dehydrogenase (quinone8) (EC 1.3.5.2), encoded by g.207058.CDS.1299 and g.207058.CDS.1990.
- Orotate + 5-Phospho-alpha-D-ribose 1-diphosphate → Orotidine 5-phosphate + Diphosphate in the cytosol. Orotidine-5-phosphate pyrophosphate phosphoribosyltransferase (EC 2.4.2.10), encoded by g.207058.CDS.898 or g.207058.CDS.1713.
- H+ + Orotidine 5-phosphate → CO2 + UMP in the cytosol. Orotidine-5-Phosphate Decarboxylase (EC 4.1.1.23), encoded by g.207058.CDS.367.
- (S)-dihydroorotate + Menaquinone 8 → Menaquinol 8 + Orotate in the cytosol. dihydroorotic acid (menaquinone-8) (EC 1.3.5.2), encoded by g.207058.CDS.1299 and g.207058.CDS.1990.
- GTP + Thymidine → dTMP + GDP + H+ in the cytosol. thymidine kinase GTPThymidine (EC 2.7.1.21), no gene assigned.
- ATP + Uridine → ADP + H+ + UMP in the cytosol. Uridine Kinase (ATP:Uridine) (EC 2.7.1.213, 2.7.1.48), encoded by g.207058.CDS.2084 or g.207058.CDS.2245.
- GTP + Uridine → GDP + H+ + UMP in the cytosol. uridine kinase (GTP:Uridine) (EC 2.7.1.48), encoded by g.207058.CDS.2245 or g.207058.CDS.2084.
- ITP(3-) + Uridine → H+ + IDP(3-) + UMP in the cytosol. uridine kinase (ITP:Uridine) (EC 2.7.1.48), encoded by g.207058.CDS.2084 or g.207058.CDS.2245.
- alpha-D-Ribose 5-phosphate + uracil ⇌ H2O + Pseudouridine 5-phosphate in the cytosol. yUMP synthetase (EC 4.2.1.70), encoded by (g.207058.CDS.954 and g.207058.CDS.301) or (g.207058.CDS.2462 and unknown genes and (g.207058.CDS.696 or g.207058.CDS.1151) and unknown gene).

Subsystem: Pyrimidine synthesis